L-valine biosynthesis in Jannaschia faecimaris

Class: Amino-acid biosynthesis. Proteins placed by automatic annotation (unreviewed entries).

Sub-pathway: L-valine from pyruvate
Step 1 of 4: acetolactate synthase (EC 2.2.1.6). Genes: SAMN05444004_11229 (A0A1H3SIH8), SAMN05444004_11232 (A0A1H3SKC8)
  2 pyruvate + H(+) = (2S)-2-acetolactate + CO2 [RHEA:25249]
Step 2 of 4: ketol-acid reductoisomerase (NADP(+)) (EC 1.1.1.86); ketol-acid reductoisomerase [NAD(P)(+)] (EC 1.1.1.383). Genes: ilvC (SAMN05444004_10666, A0A1H3QCQ1)
  (2R)-2,3-dihydroxy-3-methylbutanoate + NADP(+) = (2S)-2-acetolactate + NADPH + H(+) [RHEA:22068]
  (2R,3R)-2,3-dihydroxy-3-methylpentanoate + NADP(+) = (S)-2-ethyl-2-hydroxy-3-oxobutanoate + NADPH + H(+) [RHEA:13493]
Step 3 of 4: dihydroxy-acid dehydratase (EC 4.2.1.9). Genes: ilvD (SAMN05444004_101192, A0A1H3J596)
  (2R)-2,3-dihydroxy-3-methylbutanoate = 3-methyl-2-oxobutanoate + H2O [RHEA:24809]
  (2R,3R)-2,3-dihydroxy-3-methylpentanoate = (S)-3-methyl-2-oxopentanoate + H2O [RHEA:27694]
Step 4 of 4: branched-chain-amino-acid transaminase (EC 2.6.1.42). Genes: ilvE (SAMN05444004_10172, A0A1H3IPR2)
  L-leucine + 2-oxoglutarate = 4-methyl-2-oxopentanoate + L-glutamate [RHEA:18321]
  L-valine + 2-oxoglutarate = 3-methyl-2-oxobutanoate + L-glutamate [RHEA:24813]
  L-isoleucine + 2-oxoglutarate = (S)-3-methyl-2-oxopentanoate + L-glutamate [RHEA:24801]
